Organism: Thermothelomyces thermophilus ATCC 42464. Proteins placed by automatic annotation (unreviewed entries).

Sub-pathway: sirohydrochlorin from precorrin-2
Step 1 of 1: precorrin-2 dehydrogenase (EC 1.3.1.76). Genes: MYCTH_2305681 (G2QDX7)
  precorrin-2 + NAD(+) = sirohydrochlorin + NADH + 2 H(+) [RHEA:15613]

Pathway: siroheme biosynthesis (porphyrin-containing compound metabolism) in Thermothelomyces thermophilus ATCC 42464.
